DTDP-L-rhamnose biosynthesis in Shimia aestuarii

Class: Carbohydrate biosynthesis. Proteins placed by automatic annotation (unreviewed entries).

Member: dTDP-4-dehydrorhamnose 3,5-epimerase (EC 5.1.3.13). Genes: SAMN04488042_1174 (A0A1I4TI27)
  dTDP-4-dehydro-6-deoxy-alpha-D-glucose = dTDP-4-dehydro-beta-L-rhamnose [RHEA:16969]
Member: dTDP-4-dehydrorhamnose reductase (EC 1.1.1.133). Genes: SAMN04488042_1225 (A0A1I4TU17)
  dTDP-beta-L-rhamnose + NADP(+) = dTDP-4-dehydro-beta-L-rhamnose + NADPH + H(+) [RHEA:21796]
